# Various types of N-glycan biosynthesis - Agaricus bisporus var. burnettii JB137-S8
KEGG pathway abp00513
Organism: Agaricus bisporus var. burnettii JB137-S8 (Eukaryotes > Fungi > Basidiomycetes > Agaricomycetes)
Derived from the reference map by orthology, which does not show that the pathway is active here.
Class: Metabolism > Glycan biosynthesis and metabolism

Reactions:
- (Glc)3 (GlcNAc)2 (Man)9 (PP-Dol)1 + Protein asparagine => Dolichyl diphosphate + (Glc)3 (GlcNAc)2 (Man)9 (Asn)1. Protein asparagine + G00008 <=> Dolichyl diphosphate + G00009 (R05976, EC 2.4.99.18). Catalysed by dolichyl-diphosphooligosaccharide---protein glycosyltransferase: AGABI1DRAFT_111863 (AGABI1DRAFT111863); dolichyl-diphosphooligosaccharide---protein glycosyltransferase subunit 1 (ribophorin I): AGABI1DRAFT_113490 (AGABI1DRAFT113490); dolichyl-diphosphooligosaccharide---protein glycosyltransferase subunit 2 (ribophorin II): AGABI1DRAFT_78257 (AGABI1DRAFT78257); dolichyl-diphosphooligosaccharide---protein glycosyltransferase subunit DAD1/OST2: AGABI1DRAFT_57815 (AGABI1DRAFT57815); dolichyl-diphosphooligosaccharide---protein glycosyltransferase subunit DDOST/WBP1: AGABI1DRAFT_111630 (AGABI1DRAFT111630).
- (GlcNAc)2 (Man)9 (Asn)1 => (GlcNAc)2 (Man)8 (Asn)1. H2O + G00011 <=> D-Mannose + G10694 (R06722, EC 3.2.1.209). Catalysed by endoplasmic reticulum Man9GlcNAc2 1,2-alpha-mannosidase: AGABI1DRAFT_117691 (AGABI1DRAFT117691), AGABI1DRAFT_130713 (AGABI1DRAFT130713), AGABI1DRAFT_54540 (AGABI1DRAFT54540), AGABI1DRAFT_70315 (AGABI1DRAFT70315).
- (GlcNAc)2 (Man)8 (Asn)1 => (GlcNAc)2 (Man)5 (Asn)1. G10694 + 3 H2O <=> G00012 + 3 D-Mannose (R12479, EC 3.2.1.113). Catalysed by mannosyl-oligosaccharide alpha-1,2-mannosidase: AGABI1DRAFT_115219 (AGABI1DRAFT115219), AGABI1DRAFT_86588 (AGABI1DRAFT86588).
- UDP-N-acetyl-D-glucosamine + N-Acetyl-D-glucosaminyldiphosphodolichol <=> UDP + N,N'-Chitobiosyldiphosphodolichol (R05970, EC 2.4.1.141). Catalysed by beta-1,4-N-acetylglucosaminyltransferase: AGABI1DRAFT_97972 (AGABI1DRAFT97972).
- GDP-D-mannose + N,N'-Chitobiosyldiphosphodolichol <=> GDP + G00003 (R05972, EC 2.4.1.142). Catalysed by beta-1,4-mannosyltransferase: AGABI1DRAFT_51041 (AGABI1DRAFT51041).
- GDP-D-mannose + G00003 <=> GDP + G00004 (R05973, EC 2.4.1.132). Catalysed by alpha-1,3/alpha-1,6-mannosyltransferase: AGABI1DRAFT_125635 (AGABI1DRAFT125635).
- G00005 + GDP-D-mannose <=> G10526 + GDP (R06127, EC 2.4.1.131). Catalysed by alpha-1,2-mannosyltransferase: AGABI1DRAFT_123007 (AGABI1DRAFT123007).
- G10526 + GDP-D-mannose <=> G00006 + GDP (R06128, EC 2.4.1.131). Catalysed by alpha-1,2-mannosyltransferase: AGABI1DRAFT_123007.
- GDP-D-mannose + G00004 <=> GDP + G00005 (R06238, EC 2.4.1.257). Catalysed by alpha-1,3/alpha-1,6-mannosyltransferase: AGABI1DRAFT_125635.
- Dolichyl phosphate D-mannose + G00006 <=> Dolichyl phosphate + G10595 (R06258, EC 2.4.1.258). Catalysed by alpha-1,3-mannosyltransferase: AGABI1DRAFT_118456 (AGABI1DRAFT118456).
- Dolichyl phosphate D-mannose + G10596 <=> Dolichyl phosphate + G10597 (R06260, EC 2.4.1.260). Catalysed by alpha-1,6-mannosyltransferase: AGABI1DRAFT_75475 (AGABI1DRAFT75475).
- Dolichyl phosphate D-mannose + G10597 <=> Dolichyl phosphate + G00007 (R06261, EC 2.4.1.261). Catalysed by alpha-1,2-mannosyltransferase: AGABI1DRAFT_67279 (AGABI1DRAFT67279).

Interactions and regulation (reference wiring, genes placed by orthology):
- AGABI1DRAFT_117691 group (AGABI1DRAFT_117691, AGABI1DRAFT_130713, AGABI1DRAFT_54540, AGABI1DRAFT_70315) is linked to AGABI1DRAFT_115219/AGABI1DRAFT_86588 (relation type not given).

Other genes on the map:
- AGABI1DRAFT_113758 (AGABI1DRAFT113758): hypothetical protein [K12373; EC 3.2.1.52]
- AGABI1DRAFT_120598 (AGABI1DRAFT120598): hypothetical protein [K12373; EC 3.2.1.52]
- AGABI1DRAFT_132509 (AGABI1DRAFT132509): hypothetical protein [K12373; EC 3.2.1.52]
- AGABI1DRAFT_65317 (AGABI1DRAFT65317): hypothetical protein [K12373; EC 3.2.1.52]

Modules complete in this genome:
- N-glycosylation by oligosaccharyltransferase (M00072)
